One carbon pool by folate - Herbaspirillum hiltneri
KEGG pathway hht00670
Organism: Herbaspirillum hiltneri (Prokaryotes > Bacteria > Betaproteobacteria > Herbaspirillum)
Projected from a reference pathway through KEGG orthologs, so not all of it need apply to this organism.
Class: Metabolism > Metabolism of cofactors and vitamins

[Methionine degradation (module M00035, partly present)]
(1) L-Methionine => S-Adenosyl-L-methionine. Orthophosphate + Diphosphate + S-Adenosyl-L-methionine <=> ATP + L-Methionine + H2O (R00177, EC 2.5.1.6). Catalysed by S-adenosylmethionine synthetase: F506_02960.
(2) S-Adenosyl-L-methionine => S-Adenosyl-L-homocysteine. Reaction R04858. No gene is listed for this step.
(3) S-Adenosyl-L-homocysteine => L-Homocysteine. S-Adenosyl-L-homocysteine + H2O <=> Adenosine + L-Homocysteine (R00192, EC 3.13.2.1). Catalysed by adenosylhomocysteinase: F506_02965.
(4) L-Serine + L-Homocysteine => L-Cystathionine. L-Serine + L-Homocysteine <=> L-Cystathionine + H2O (R01290, EC 4.2.1.22). Catalysed by cystathionine beta-synthase: F506_00285.

[C1-unit interconversion, prokaryotes (module M00140, partly present)]
(1) Tetrahydrofolate <=> 5,10-Methylenetetrahydrofolate. 5,10-Methylenetetrahydrofolate + Glycine + H2O <=> Tetrahydrofolate + L-Serine (R00945, EC 2.1.2.1). Catalysed by glycine hydroxymethyltransferase: glyA (F506_21125).
(2) 5,10-Methylenetetrahydrofolate <=> 5,10-Methenyltetrahydrofolate. 5,10-Methylenetetrahydrofolate + NADP+ <=> 5,10-Methenyltetrahydrofolate + NADPH (R01220, EC 1.5.1.5). Catalysed by methylenetetrahydrofolate dehydrogenase (NADP+) / methenyltetrahydrofolate cyclohydrolase: F506_08200.
(3) 5,10-Methenyltetrahydrofolate <=> 10-Formyltetrahydrofolate. 5,10-Methenyltetrahydrofolate + H2O <=> 10-Formyltetrahydrofolate + H+ (R01655, EC 3.5.4.9). Catalysed by methylenetetrahydrofolate dehydrogenase (NADP+) / methenyltetrahydrofolate cyclohydrolase: F506_08200.
(4) 10-Formyltetrahydrofolate <=> Tetrahydrofolate. Reaction R00943. No gene is listed for this step.

[Further reactions]
- 5-Methyltetrahydrofolate <=> Tetrahydrofolate. 5-Methyltetrahydrofolate + L-Homocysteine <=> Tetrahydrofolate + L-Methionine (R00946, EC 2.1.1.13). Catalysed by 5-methyltetrahydrofolate--homocysteine methyltransferase: F506_03860.
- 5,10-Methylenetetrahydrofolate <=> Dihydrofolate. dUMP + 5,10-Methylenetetrahydrofolate <=> Dihydrofolate + dTMP (R02101, EC 2.1.1.45). Catalysed by thymidylate synthase: F506_20770.
- Dihydrofolate <=> Tetrahydrofolate. Tetrahydrofolate + NAD+ <=> Dihydrofolate + NADH + H+ (R00936, EC 1.5.1.3). Catalysed by dihydrofolate reductase: F506_20800.
- Dihydrofolate <=> Tetrahydrofolate. Tetrahydrofolate + NADP+ <=> Dihydrofolate + NADPH + H+ (R00939, EC 1.5.1.3). Catalysed by dihydrofolate reductase: F506_20800.
- 5,10-Methylenetetrahydrofolate => 5-Methyltetrahydrofolate. 5-Methyltetrahydrofolate + NAD+ <=> 5,10-Methylenetetrahydrofolate + NADH + H+ (R07168, EC 1.5.1.54). Catalysed by methylenetetrahydrofolate reductase (NADH): F506_02975.
- Folinic acid => 5,10-Methenyltetrahydrofolate. ATP + Folinic acid + H+ <=> ADP + Orthophosphate + 5,10-Methenyltetrahydrofolate (R02301, EC 6.3.3.2). Catalysed by 5-formyltetrahydrofolate cyclo-ligase: F506_02980.
- 10-Formyltetrahydrofolate => Tetrahydrofolate. 10-Formyltetrahydrofolate + H2O <=> Formate + Tetrahydrofolate (R00944, EC 3.5.1.10). Catalysed by formyltetrahydrofolate deformylase: purU (F506_14730).
- 10-Formyltetrahydrofolate <=> Tetrahydrofolate. 10-Formyltetrahydrofolate + 1-(5'-Phosphoribosyl)-5-amino-4-imidazolecarboxamide <=> Tetrahydrofolate + 1-(5'-Phosphoribosyl)-5-formamido-4-imidazolecarboxamide (R04560, EC 2.1.2.3). Catalysed by phosphoribosylaminoimidazolecarboxamide formyltransferase / IMP cyclohydrolase: purH (F506_00900).
- Folate => Tetrahydrofolate. Tetrahydrofolate + 2 NAD+ <=> Folate + 2 NADH + 2 H+ (R00937, EC 1.5.1.3). Catalysed by dihydrofolate reductase: F506_20800.
- Folate => Tetrahydrofolate. Tetrahydrofolate + 2 NADP+ <=> Folate + 2 NADPH + 2 H+ (R00940, EC 1.5.1.3). Catalysed by dihydrofolate reductase: F506_20800.
- Folate <=> Dihydrofolate. Dihydrofolate + NAD+ <=> Folate + NADH + H+ (R02235, EC 1.5.1.3). Catalysed by dihydrofolate reductase: F506_20800.
- Folate <=> Dihydrofolate. Dihydrofolate + NADP+ <=> Folate + NADPH + H+ (R02236, EC 1.5.1.3). Catalysed by dihydrofolate reductase: F506_20800.

[Other genes on the map]
- F506_04005: dihydrolipoamide dehydrogenase [K00382; EC 1.8.1.4]
- F506_08280: dihydrolipoamide dehydrogenase [K00382; EC 1.8.1.4]
- F506_10845: dihydrolipoamide dehydrogenase [K00382; EC 1.8.1.4]
- F506_13410: glycine cleavage system protein H [K02437]

[Modules complete in this genome]
- Tetrahydrofolate biosynthesis, GTP => THF (M00126)
